Pathway: Biosynthesis of various antibiotics - Bacillus glycinifermentans
KEGG pathway bgy00998
Organism: Bacillus glycinifermentans (Prokaryotes > Bacteria > Bacilli > Bacillus)
Derived from the reference map by orthology, which does not show that the pathway is active here.
Class: Metabolism > Biosynthesis of other secondary metabolites

Reactions:
  Anthraniloyl-CoA => 2-Methylquinolin-4-ol. Anthraniloyl-CoA + 2 Malonyl-CoA <=> 2-Methylquinolin-4-ol + 3 CO2 + 3 CoA (R12049, EC 2.3.1.-). Catalysed by acyl carrier protein: acpP (BGLY_1808).
  Kanosamine 6-phosphate => Kanosamine. Kanosamine 6-phosphate + H2O <=> Kanosamine + Orthophosphate (R10547, EC 3.1.3.92). Catalysed by kanosamine-6-phosphate phosphatase: ntdB (BGLY_4349).

Compounds on the reference map, across all species:
ATP; Pyruvate; Acetyl-CoA; L-Glutamate; 2-Oxoglutarate; Oxaloacetate; L-Aspartate; FMN; L-Arginine; L-Serine; Phosphoenolpyruvate; L-Ornithine; L-Tyrosine; Malonyl-CoA; D-Fructose 6-phosphate; Nitrite; D-Glucose 6-phosphate; Anthranilate; Isopentenyl diphosphate; 3-Phospho-D-glycerate; Chorismate; Prephenate; D-Erythrose 4-phosphate; Geranylgeranyl diphosphate; L-Aspartate 4-semialdehyde; trans,trans-Farnesyl diphosphate; O-Acetyl-L-serine; O-Phospho-L-serine; 3-(4-Hydroxyphenyl)pyruvate; Puromycin; Pentalenene; Anthraniloyl-CoA; 3-Phosphonopyruvate; Phosphonoacetaldehyde; L-2,3-Diaminopropanoate; N(omega)-Hydroxyarginine; 2-Hydroxyethylphosphonate; (S)-2-Hydroxypropylphosphonate; Fosfomycin; 3'-Keto-3'-deoxy-ATP; 3'-Keto-3'-deoxy-AMP; 3'-Amino-3'-deoxy-AMP; N6,N6,O-Tridemethylpuromycin-5'-phosphate; N-Acetyl-N6,N6,O-tridemethylpuromycin-5'-phosphate; N-Acetyl-N6,O-didemethylpuromycin-5'-phosphate; N-Acetyl-O-demethylpuromycin-5'-phosphate; N-Acetyl-O-demethylpuromycin; N-Acetylpuromycin; Hydroxyurea; Cycloserine; Fumagillin; Aurachin D; 3-Amino-4-hydroxybenzoate; Kanosamine; Kanosamine 6-phosphate; Terpentetriene; Terpentedienyl diphosphate; Pentalen-13-al; Pentalenolactone F; Pentalenolactone D; 1-Deoxy-11-oxopentalenate; Neopentalenolactone D; 1-Deoxy-11beta-hydroxypentalenate; 1-Deoxypentalenate; Pentalenate; Pentalenolactone; O-Ureido-L-serine; O-Ureido-D-serine; 3-Dehydro-D-glucose 6-phosphate; L-Dihydroanticapsin; L-Anticapsin; Bacilysin; 3-[(4R)-4-Hydroxycyclohexa-1,5-dien-1-yl]-2-oxopropanoate; N3-Fumaroyl-L-2,3-diaminopropanoate; Dapdiamide A; Dapdiamide B; Dapdiamide C; 3-{[(2E)-4-Amino-4-oxobut-2-enoyl]amino}-L-alanine; 3-[(1E,4R)-4-Hydroxycyclohex-2-en-1-ylidene]-2-oxopropanoate; (3E)-3-[(1R,5R,6S)-5-Hydroxy-7-oxabicyclo[4.1.0]heptan-2-ylidene]-2-oxopropanoate; 3-[(1R,2S,5R,6S)-5-Hydroxy-7-oxabicyclo[4.1.0]heptan-2-yl]-2-oxopropanoate; Terpentecin; Aurachin B; 4-Hydroxy-2-methyl-3-oxo-4-[(2E,6E)-farnesyl]-3,4-dihydroquinoline 1-oxide; Aurachin C; N-[(2S)-2-Amino-2-carboxyethyl]-L-glutamate; 8-Amino-8-demethylriboflavin; Roseoflavin; 8-Demethyl-8-(methylamino)riboflavin; 8-Demethyl-8-formylriboflavin 5'-phosphate; 8-Carboxy-8-demethylriboflavin 5'-phosphate; 8-Amino-8-demethylriboflavin 5'-phosphate; 2-Methylquinolin-4-ol; Aurachin B epoxide; Aurachin A; Cytidine 5'-{[hydroxy(2-hydroxyethyl)phosphonoyl]phosphate}; Cytidine 5'-({hydroxy[(S)-2-hydroxypropyl]phosphonoyl}phosphate); (2S)-2-Nitrobutanedioate; Cremeomycin; 3-Amino-2-hydroxy-4-methoxybenzoate; 3-Amino-2,4-dihydroxybenzoate; (+)-exo-beta-Bergamotene; Fumagillol; 5-Dehydrofumagillol; 5-Dehydro-6-demethoxyfumagillol; 5-Dehydro-6-demethoxy-6-hydroxyfumagillol; Prefumagillin; Dodecapentaenoyl-[acyl-carrier protein]

Related pathways:
  Glycolysis / Gluconeogenesis; Citrate cycle (TCA cycle); Pentose phosphate pathway; Arginine biosynthesis; Alanine, aspartate and glutamate metabolism; Glycine, serine and threonine metabolism; Phenylalanine, tyrosine and tryptophan biosynthesis; Terpenoid backbone biosynthesis
